Pathway: Glycosphingolipid biosynthesis - ganglio series - Babylonia areolata (ivory shell)
KEGG pathway barl00604
Organism: Babylonia areolata (ivory shell) (Eukaryotes > Animals > other Protostomes > Mollusks)
Genes are placed on KEGG's reference pathway by orthology. The organism may not use every step.
Only part of this genome's gene assignments is listed here.
Class: Metabolism > Glycan biosynthesis and metabolism

Reactions
- GM1 => GM2. GM1 + H2O <=> GM2 + D-Galactose (R06010, EC 3.2.1.23). Catalysed by beta-galactosidase: 143276460.

Other genes on the map
- 143287485: MFS transporter, PAT family, solute carrier family 33 (acetyl-CoA transportor), member 1 [K03372; EC 2.3.1.-]
